Streptomycin biosynthesis - Microbacterium schleiferi
KEGG pathway msf00521
Organism: Microbacterium schleiferi (Prokaryotes > Bacteria > Actinomycetota > Microbacterium)
Derived from the reference map by orthology, which does not show that the pathway is active here.
Class: Metabolism > Biosynthesis of other secondary metabolites

Streptomycin is an aminocyclitol-aminoglycoside antibiotic produced by Streptomyces griseus. Streptomycin consists of aminocyclitol (streptidine), 6-deoxyhexose (streptose), and N-methyl-L-glucosamine moieties, which are formed by independent biosynthetic pathways. All of the moieties are derived from D-glucose. The streptidine moiety is synthesized via myo-inositol, which is then oxidized at C-1 and transaminated to give scyllo-inosamine. After phosphorylation, the compound is transamidinated by arginine. The same procedure is repeated at the C-3 position. The streptose moiety is made from D-glucose via a dTDP-glucose pathway. The exact biosynthetic route for the N-methyl-L-glucosamine moiety is unknown, though the biosynthetic gene cluster have been proposed.

dTDP-L-Rha biosynthesis, Glc-1P => dTDP-L-Rha (module M00793, partly present):
(1) D-Glucose 1-phosphate => dTDP-glucose. dTTP + D-Glucose 1-phosphate <=> Diphosphate + dTDP-glucose (R02328, EC 2.7.7.24). Catalysed by glucose-1-phosphate thymidylyltransferase: rfbA (IT882_03675).
(2) dTDP-glucose => dTDP-4-oxo-6-deoxy-D-glucose. dTDP-glucose <=> dTDP-4-oxo-6-deoxy-D-glucose + H2O (R06513, EC 4.2.1.46). Catalysed by dTDP-glucose 4,6-dehydratase: rfbB (IT882_03665).
(3) dTDP-4-oxo-6-deoxy-D-glucose => dTDP-4-dehydro-beta-L-rhamnose. Reaction R06514. No gene is listed for this step.
(4) dTDP-4-dehydro-beta-L-rhamnose => dTDP-L-rhamnose. Reaction R02777. No gene is listed for this step.

Further reactions:
D-Glucose 1-phosphate <=> D-Glucose 6-phosphate (R08639, EC 5.4.2.2). Catalysed by phosphoglucomutase: IT882_14135.
1D-myo-Inositol 3-phosphate => myo-Inositol. 1D-myo-Inositol 3-phosphate + H2O <=> myo-Inositol + Orthophosphate (R01187, EC 3.1.3.25). Catalysed by myo-inositol-1(or 4)-monophosphatase: IT882_12895.
D-Glucose => D-Glucose 6-phosphate. ATP + D-Glucose <=> ADP + D-Glucose 6-phosphate (R00299, EC 2.7.1.2). Catalysed by glucokinase: IT882_03235.
